# Chromatin organisation > DNA methylation > RNA-directed DNA methylation (RdDM) pathway > methyl-DNA-binding factor (SUVH2/9)

Organism: Salvia bowleyana
Source: MapMan bin assignment (PLAZA 5.0)

Genes assigned to this bin (3):
- SalBow3G1498
- SalBow2G2284
- SalBow3G0500

Identifier: 12.5.1.1
Parent bin: Chromatin organisation > DNA methylation > RNA-directed DNA methylation (RdDM) pathway
